A KEGG organism pathway
Organism: Candidatus Pelagibacter ubique (Prokaryotes > Bacteria > Alphaproteobacteria > Pelagibacter)
Genes are placed on KEGG's reference pathway by orthology. The organism may not use every step.
Only part of this genome's gene assignments is listed here.

## Reaction sequence 1
Step 1: UDP => dUDP. dUDP + Thioredoxin disulfide + H2O <=> Thioredoxin + UDP (R02018, EC 1.17.4.1). Catalysed by ribonucleoside-diphosphate reductase alpha chain: nrdE (SAR11_0723), nrdA (SAR11_1159); ribonucleoside-diphosphate reductase beta chain: nrdB (SAR11_1158).
Step 2: dUDP <=> dUTP. ATP + dUDP <=> ADP + dUTP (R02331, EC 2.7.4.6). Catalysed by nucleoside-diphosphate kinase: ndk (SAR11_0717).
Step 3: dUTP => dUMP. dUTP + H2O <=> dUMP + Diphosphate (R02100, EC 3.6.1.23). Catalysed by dUTP diphosphatase: dut (SAR11_0404).
Step 4: dUMP => dTMP. 5,10-Methylenetetrahydrofolate + dUMP + NADPH + H+ <=> Tetrahydrofolate + dTMP + NADP+ (R06613, EC 2.1.1.148). Catalysed by thymidylate synthase (FAD): thyX (SAR11_0010).
Step 5: dTMP => dTDP. ATP + dTMP <=> ADP + dTDP (R02094, EC 2.7.4.9). Catalysed by dTMP kinase: tmk (SAR11_0999).
Step 6: dTDP <=> dTTP. ATP + dTDP <=> ADP + dTTP (R02093, EC 2.7.4.6). Catalysed by nucleoside-diphosphate kinase: ndk.

## Reaction sequence 2
Step 1: ADP => dADP. dADP + Thioredoxin disulfide + H2O <=> Thioredoxin + ADP (R02017, EC 1.17.4.1). Catalysed by ribonucleoside-diphosphate reductase alpha chain: nrdE, nrdA; ribonucleoside-diphosphate reductase beta chain: nrdB.
Step 2: dADP => dATP. ATP + dADP <=> ADP + dATP (R01137, EC 2.7.4.6). Catalysed by nucleoside-diphosphate kinase: ndk.
Step 3: New starting compound: GDP => dGDP. dGDP + Thioredoxin disulfide + H2O <=> GDP + Thioredoxin (R02019, EC 1.17.4.1). Catalysed by ribonucleoside-diphosphate reductase alpha chain: nrdE, nrdA; ribonucleoside-diphosphate reductase beta chain: nrdB.
Step 4: dGDP => dGTP. ATP + dGDP <=> ADP + dGTP (R01857, EC 2.7.4.6). Catalysed by nucleoside-diphosphate kinase: ndk.
Step 5: New starting compound: CDP => dCDP. dCDP + Thioredoxin disulfide + H2O <=> Thioredoxin + CDP (R02024, EC 1.17.4.1). Catalysed by ribonucleoside-diphosphate reductase alpha chain: nrdE, nrdA; ribonucleoside-diphosphate reductase beta chain: nrdB.
Step 6: dCDP <=> dCTP. ATP + dCDP <=> ADP + dCTP (R02326, EC 2.7.4.6). Catalysed by nucleoside-diphosphate kinase: ndk.
Step 7: New starting compound: UDP => dUDP. Reaction R02018 (nrdE, nrdA, nrdB), as in step 1 of reaction sequence 1.
Step 8: dUDP <=> dUTP. Reaction R02331 (ndk), as in step 2 of reaction sequence 1.

## Reaction sequence 3
Step 1: L-Glutamine => Carbamoyl phosphate. 2 ATP + L-Glutamine + HCO3- + H2O <=> 2 ADP + Orthophosphate + L-Glutamate + Carbamoyl phosphate (R00575, EC 6.3.5.5). Catalysed by carbamoyl-phosphate synthase large subunit: carB (SAR11_0041); carbamoyl-phosphate synthase small subunit: carA (SAR11_0040).
Step 2: Carbamoyl phosphate => N-Carbamoyl-L-aspartate. Carbamoyl phosphate + L-Aspartate <=> Orthophosphate + N-Carbamoyl-L-aspartate (R01397, EC 2.1.3.2). Catalysed by aspartate carbamoyltransferase catalytic subunit: pyrB (SAR11_1080).
Step 3: N-Carbamoyl-L-aspartate <=> (S)-Dihydroorotate. (S)-Dihydroorotate + H2O <=> N-Carbamoyl-L-aspartate (R01993, EC 3.5.2.3). Catalysed by dihydroorotase: pyrC2 (SAR11_0622), pyrC (SAR11_1081).
Step 4: (S)-Dihydroorotate <=> Orotate. (S)-Dihydroorotate + Quinone <=> Orotate + Hydroquinone (R01868, EC 1.3.5.2). Catalysed by dihydroorotate dehydrogenase: pyrD (SAR11_0209).
Step 5: Orotate + 5-Phospho-alpha-D-ribose 1-diphosphate <=> Orotidine 5'-phosphate. Orotidine 5'-phosphate + Diphosphate <=> Orotate + 5-Phospho-alpha-D-ribose 1-diphosphate (R01870, EC 2.4.2.10). Catalysed by orotate phosphoribosyltransferase: pyrE (SAR11_1057).
Step 6: Orotidine 5'-phosphate => UMP. Orotidine 5'-phosphate <=> UMP + CO2 (R00965, EC 4.1.1.23). Catalysed by orotidine-5'-phosphate decarboxylase: pyrF (SAR11_0490).

## Reaction sequence 4 (genes listed for only part of it)
Step 1: UMP <=> UDP. Reaction R00158.
Step 2: UDP <=> UTP. ATP + UDP <=> ADP + UTP (R00156, EC 2.7.4.6). Catalysed by nucleoside-diphosphate kinase: ndk.
Step 3: UTP => CTP. ATP + UTP + Ammonia <=> ADP + Orthophosphate + CTP (R00571, EC 6.3.4.2). Catalysed by CTP synthase: pyrG (SAR11_0937). Alternatively: ATP + UTP + L-Glutamine + H2O <=> ADP + Orthophosphate + CTP + L-Glutamate (R00573, EC 6.3.4.2). Catalysed by CTP synthase: pyrG.
Step 4: CTP <=> CDP. ATP + CDP <=> ADP + CTP (R00570, EC 2.7.4.6). Catalysed by nucleoside-diphosphate kinase: ndk.

## Further reactions
* dUMP => dUDP. ATP + dUMP <=> ADP + dUDP (R02098, EC 2.7.4.9). Catalysed by dTMP kinase: tmk.
* dTTP => dTMP. dTTP + H2O <=> dTMP + Diphosphate (R11323, EC 3.6.1.-). Catalysed by nucleoside triphosphate pyrophosphatase: orfE (SAR11_0342).
* UTP => UMP. UTP + H2O <=> UMP + Diphosphate (R00662, EC 3.6.1.-). Catalysed by nucleoside triphosphate pyrophosphatase: orfE.
* CTP => CMP. CTP + H2O <=> CMP + Diphosphate (R00515, EC 3.6.1.-). Catalysed by nucleoside triphosphate pyrophosphatase: orfE.
* CMP <=> CDP. ATP + CMP <=> ADP + CDP (R00512, EC 2.7.4.25). Catalysed by CMP/dCMP kinase: cmk (SAR11_0493).
* dCMP <=> dCDP. ATP + dCMP <=> ADP + dCDP (R01665, EC 2.7.4.25). Catalysed by CMP/dCMP kinase: cmk.
* 2'-Deoxy-5-hydroxymethylcytidine-5'-diphosphate => 2'-Deoxy-5-hydroxymethylcytidine-5'-triphosphate. 2'-Deoxy-5-hydroxymethylcytidine-5'-diphosphate + ATP <=> 2'-Deoxy-5-hydroxymethylcytidine-5'-triphosphate + ADP (R00139, EC 2.7.4.6). Catalysed by nucleoside-diphosphate kinase: ndk.
* dCTP => dUTP. dCTP + H2O <=> dUTP + Ammonia (R02325, EC 3.5.4.13). Catalysed by dCTP deaminase: dcd (SAR11_0472).
* 2',3'-Cyclic UMP => 3'-UMP. 2',3'-Cyclic UMP + H2O <=> 3'-UMP (R03538, EC 3.1.4.16). Catalysed by 2',3'-cyclic-nucleotide 2'-phosphodiesterase: SAR11_0591.
* 2',3'-Cyclic CMP => 3'-CMP. 2',3'-Cyclic CMP + H2O <=> 3'-CMP (R03929, EC 3.1.4.16). Catalysed by 2',3'-cyclic-nucleotide 2'-phosphodiesterase: SAR11_0591.

The pathway described above: Pyrimidine metabolism - Candidatus Pelagibacter ubique
KEGG pathway pub00240
Class: Metabolism > Nucleotide metabolism

## Modules complete in this genome
* Deoxyribonucleotide biosynthesis, ADP/GDP/CDP/UDP => dATP/dGTP/dCTP/dUTP (M00053)
* Pyrimidine deoxyribonucleotide biosynthesis, UDP => dTTP (M00938)
